# Solute transport > carrier-mediated transport > CDF superfamily > CaCA family > cation:calcium cation exchanger (CCX)

Organism: Marchantia polymorpha
Source: MapMan bin assignment (MapMan store resource 538)

Genes assigned to this bin (1):
- mapoly0151s0010

Identifier: 24.2.9.1.2
Parent bin: Solute transport > carrier-mediated transport > CDF superfamily > CaCA family
